Non-phosphorylated Entner-Doudoroff pathway in Rheinheimera mangrovi LHK132

Genome GCF_003990335.1 (Gammaproteobacteria); 6 of 11 orthologous groups present.

- Gdh, Glucose 1-dehydrogenase (COG1063; EC 1.1.1.47): EK374_RS03050 (WP_127026421.1, 340 aa), EK374_RS07700 (WP_127021670.1, 710 aa)
- Gld, Glucose 1-dehydrogenase (COG2303; EC 1.1.5.9): EK374_RS01130 (WP_127019391.1, 532 aa), EK374_RS05600 (WP_127020931.1, 563 aa), EK374_RS11190 (WP_127023353.1, 559 aa)
- Gnl, Gluconolactonase (COG3386; EC 3.1.1.17): EK374_RS02105 (WP_127019681.1, 282 aa), EK374_RS15855 (WP_127025528.1, 311 aa), EK374_RS18210 (WP_127025954.1, 293 aa), EK374_RS20315 (WP_127026339.1, 332 aa)
- GntK, Gluconate kinase (COG3265; EC 2.7.1.12): EK374_RS02320 (WP_127019755.1, 183 aa)
- GntF, Gluconate kinase (COG1070; EC 2.7.1.12): EK374_RS19890 (WP_127026259.1, 484 aa)
- Gad, Gluconate dehydratase (COG4948; EC 4.2.1.39): EK374_RS09625 (WP_127022532.1, 402 aa)
Not found in this genome: CutA (COG1529), CutB (COG1319), CutC (COG2080), GckA (COG2379), GarK (COG1929)
